Pyrimidine metabolism - Corynebacterium singulare
KEGG pathway csx00240
Organism: Corynebacterium singulare (Prokaryotes > Bacteria > Actinomycetota > Corynebacterium)
Derived from the reference map by orthology, which does not show that the pathway is active here.
Class: Metabolism > Nucleotide metabolism

## Pyrimidine deoxyribonucleotide biosynthesis, UDP => dTTP (module M00938, complete in this genome)
(1) UDP => dUDP. dUDP + Thioredoxin disulfide + H2O <=> Thioredoxin + UDP (R02018, EC 1.17.4.1). Catalysed by ribonucleoside-diphosphate reductase alpha chain: nrdE1 (CSING_10475), nrdE2 (CSING_10910); ribonucleoside-diphosphate reductase beta chain: nrdF1 (CSING_10480), nrdF2 (CSING_10900).
(2) dUDP <=> dUTP. ATP + dUDP <=> ADP + dUTP (R02331, EC 2.7.4.6). Catalysed by nucleoside-diphosphate kinase: ndk (CSING_10390).
(3) dUTP => dUMP. dUTP + H2O <=> dUMP + Diphosphate (R02100, EC 3.6.1.23). Catalysed by dUTP diphosphatase: dut (CSING_07920).
(4) dUMP => dTMP. dUMP + 5,10-Methylenetetrahydrofolate <=> Dihydrofolate + dTMP (R02101, EC 2.1.1.45). Catalysed by thymidylate synthase: thyA (CSING_04440). Alternatively: 5,10-Methylenetetrahydrofolate + dUMP + NADPH + H+ <=> Tetrahydrofolate + dTMP + NADP+ (R06613, EC 2.1.1.148). Catalysed by thymidylate synthase (FAD): thyX (CSING_08265).
(5) dTMP => dTDP. ATP + dTMP <=> ADP + dTDP (R02094, EC 2.7.4.9). Catalysed by dTMP kinase: tmk (CSING_03750).
(6) dTDP <=> dTTP. ATP + dTDP <=> ADP + dTTP (R02093, EC 2.7.4.6). Catalysed by nucleoside-diphosphate kinase: ndk.

## Deoxyribonucleotide biosynthesis, ADP/GDP/CDP/UDP => dATP/dGTP/dCTP/dUTP (module M00053, complete in this genome)
(1) ADP => dADP. dADP + Thioredoxin disulfide + H2O <=> Thioredoxin + ADP (R02017, EC 1.17.4.1). Catalysed by ribonucleoside-diphosphate reductase alpha chain: nrdE1, nrdE2; ribonucleoside-diphosphate reductase beta chain: nrdF1, nrdF2.
(2) dADP => dATP. ATP + dADP <=> ADP + dATP (R01137, EC 2.7.4.6). Catalysed by nucleoside-diphosphate kinase: ndk.
(3) New starting compound: GDP => dGDP. dGDP + Thioredoxin disulfide + H2O <=> GDP + Thioredoxin (R02019, EC 1.17.4.1). Catalysed by ribonucleoside-diphosphate reductase alpha chain: nrdE1, nrdE2; ribonucleoside-diphosphate reductase beta chain: nrdF1, nrdF2.
(4) dGDP => dGTP. ATP + dGDP <=> ADP + dGTP (R01857, EC 2.7.4.6). Catalysed by nucleoside-diphosphate kinase: ndk.
(5) New starting compound: CDP => dCDP. dCDP + Thioredoxin disulfide + H2O <=> Thioredoxin + CDP (R02024, EC 1.17.4.1). Catalysed by ribonucleoside-diphosphate reductase alpha chain: nrdE1, nrdE2; ribonucleoside-diphosphate reductase beta chain: nrdF1, nrdF2.
(6) dCDP <=> dCTP. ATP + dCDP <=> ADP + dCTP (R02326, EC 2.7.4.6). Catalysed by nucleoside-diphosphate kinase: ndk.
(7) New starting compound: UDP => dUDP. Reaction R02018 (nrdE1, nrdE2, nrdF1, nrdF2), as in step 1 of module M00938.
(8) dUDP <=> dUTP. Reaction R02331 (ndk), as in step 2 of module M00938.

## De novo pyrimidine biosynthesis, glutamine (+ PRPP) => UMP (module M00051, partly present)
(1) L-Glutamine => Carbamoyl phosphate. 2 ATP + L-Glutamine + HCO3- + H2O <=> 2 ADP + Orthophosphate + L-Glutamate + Carbamoyl phosphate (R00575, EC 6.3.5.5). Catalysed by carbamoyl-phosphate synthase large subunit: carB (CSING_06540); carbamoyl-phosphate synthase small subunit: carA (CSING_06535).
(2) Carbamoyl phosphate => N-Carbamoyl-L-aspartate. Carbamoyl phosphate + L-Aspartate <=> Orthophosphate + N-Carbamoyl-L-aspartate (R01397, EC 2.1.3.2). Catalysed by aspartate carbamoyltransferase catalytic subunit: pyrB (CSING_06525).
(3) N-Carbamoyl-L-aspartate <=> (S)-Dihydroorotate. (S)-Dihydroorotate + H2O <=> N-Carbamoyl-L-aspartate (R01993, EC 3.5.2.3). Catalysed by dihydroorotase: pyrC (CSING_06530).
(4) (S)-Dihydroorotate <=> Orotate. (S)-Dihydroorotate + Quinone <=> Orotate + Hydroquinone (R01868, EC 1.3.5.2). Catalysed by dihydroorotate dehydrogenase: pyrD1 (CSING_06300), pyrD2 (CSING_06875).
(5) Orotate + 5-Phospho-alpha-D-ribose 1-diphosphate <=> Orotidine 5'-phosphate. Orotidine 5'-phosphate + Diphosphate <=> Orotate + 5-Phospho-alpha-D-ribose 1-diphosphate (R01870, EC 2.4.2.10). Catalysed by orotate phosphoribosyltransferase: pyrE (CSING_11945).
(6) Orotidine 5'-phosphate => UMP. Orotidine 5'-phosphate <=> UMP + CO2 (R00965, EC 4.1.1.23). Catalysed by orotidine-5'-phosphate decarboxylase: pyrF (CSING_06545).

## Pyrimidine ribonucleotide biosynthesis, UMP => UDP/UTP,CDP/CTP (module M00052, partly present)
(1) UMP <=> UDP. ATP + UMP <=> ADP + UDP (R00158, EC 2.7.4.22). Catalysed by uridylate kinase: pyrH (CSING_08490).
(2) UDP <=> UTP. ATP + UDP <=> ADP + UTP (R00156, EC 2.7.4.6). Catalysed by nucleoside-diphosphate kinase: ndk.
(3) UTP => CTP. Reaction R00571 or R00573. No gene is listed for this step.
(4) CTP <=> CDP. ATP + CDP <=> ADP + CTP (R00570, EC 2.7.4.6). Catalysed by nucleoside-diphosphate kinase: ndk.

## Further reactions
  3-Ureidopropionate => beta-Alanine. 3-Ureidopropionate + H2O <=> beta-Alanine + CO2 + Ammonia (R00905, EC 3.5.1.6). Catalysed by beta-ureidopropionase / N-carbamoyl-L-amino-acid hydrolase: CSING_03485.
  (R)-3-Ureidoisobutyrate => (R)-3-Amino-2-methylpropanoate. (R)-3-Ureidoisobutyrate + H2O <=> (R)-3-Amino-2-methylpropanoate + CO2 + Ammonia (R04666, EC 3.5.1.6). Catalysed by beta-ureidopropionase / N-carbamoyl-L-amino-acid hydrolase: CSING_03485.
  Uracil => UMP. UMP + Diphosphate <=> Uracil + 5-Phospho-alpha-D-ribose 1-diphosphate (R00966, EC 2.4.2.9). Catalysed by uracil phosphoribosyltransferase: upp (CSING_02990); pyrimidine operon attenuation protein / uracil phosphoribosyltransferase: pyrR (CSING_06520).
  UMP => Uridine. UMP + H2O <=> Uridine + Orthophosphate (R00963, EC 3.1.3.5). Catalysed by 5'-nucleotidase: CSING_07710; 5'-nucleotidase: nagD (CSING_09640).
  dUMP => dUDP. ATP + dUMP <=> ADP + dUDP (R02098, EC 2.7.4.9). Catalysed by dTMP kinase: tmk.
  dUMP => Deoxyuridine. dUMP + H2O <=> Deoxyuridine + Orthophosphate (R02102, EC 3.1.3.5). Catalysed by 5'-nucleotidase: CSING_07710; 5'-nucleotidase: nagD.
  dTMP => Thymidine. dTMP + H2O <=> Thymidine + Orthophosphate (R01569, EC 3.1.3.5). Catalysed by 5'-nucleotidase: CSING_07710; 5'-nucleotidase: nagD.
  dTTP => dTMP. dTTP + H2O <=> dTMP + Diphosphate (R11323, EC 3.6.1.-). Catalysed by nucleoside triphosphate pyrophosphatase: CSING_03065.
  UTP => UMP. UTP + H2O <=> UMP + Diphosphate (R00662, EC 3.6.1.-). Catalysed by nucleoside triphosphate pyrophosphatase: CSING_03065.
  CTP => CMP. CTP + H2O <=> CMP + Diphosphate (R00515, EC 3.6.1.-). Catalysed by nucleoside triphosphate pyrophosphatase: CSING_03065.
  CMP => Cytidine. CMP + H2O <=> Cytidine + Orthophosphate (R00511, EC 3.1.3.5). Catalysed by 5'-nucleotidase: CSING_07710; 5'-nucleotidase: nagD.
  CMP <=> CDP. ATP + CMP <=> ADP + CDP (R00512, EC 2.7.4.25). Catalysed by CMP/dCMP kinase: cmk (CSING_07255).
  dCMP => Deoxycytidine. dCMP + H2O <=> Deoxycytidine + Orthophosphate (R01664, EC 3.1.3.5). Catalysed by 5'-nucleotidase: CSING_07710; 5'-nucleotidase: nagD.
  dCMP <=> dCDP. ATP + dCMP <=> ADP + dCDP (R01665, EC 2.7.4.25). Catalysed by CMP/dCMP kinase: cmk.
  2'-Deoxy-5-hydroxymethylcytidine-5'-diphosphate => 2'-Deoxy-5-hydroxymethylcytidine-5'-triphosphate. 2'-Deoxy-5-hydroxymethylcytidine-5'-diphosphate + ATP <=> 2'-Deoxy-5-hydroxymethylcytidine-5'-triphosphate + ADP (R00139, EC 2.7.4.6). Catalysed by nucleoside-diphosphate kinase: ndk.
  dCTP => dUTP. dCTP + H2O <=> dUTP + Ammonia (R02325, EC 3.5.4.13). Catalysed by dCTP deaminase: dcd (CSING_12190).

## Compounds on the reference map, across all species
UDP; DNA; RNA; CMP; CTP; L-Glutamine; UTP; Urea; beta-Alanine; UMP; Uracil; CDP; 5-Phospho-alpha-D-ribose 1-diphosphate; Carbamoyl phosphate; Thymine; Thymidine; 3-Oxopropanoate; dCMP; Orotate; Uridine; (S)-Dihydroorotate; dTDP; dTMP; dUMP; Cytosine; Malonate; 5,6-Dihydrouracil; N-Carbamoyl-L-aspartate; dCTP; dTTP; dUTP; Cytidine; Deoxyuridine; 2-Deoxy-D-ribose 1-phosphate; dCDP; Barbiturate; Deoxycytidine; 3',5'-Cyclic CMP; 3-Hydroxypropanoate; Orotidine 5'-phosphate; Pseudouridine 5'-phosphate; (R)-3-Amino-2-methylpropanoate; dUDP; 3'-UMP; Carbamate; Pseudouridine; Methylmalonate; 2',3'-Cyclic CMP; 2',3'-Cyclic UMP; 5-Methylcytosine; 3-Ureidopropionate; 5-Hydroxymethyldeoxycytidylate; 5-Methylbarbiturate; 3'-CMP; P1,P4-Bis(5'-uridyl) tetraphosphate; 2'-Deoxy-5-hydroxymethylcytidine-5'-diphosphate; 2'-Deoxy-5-hydroxymethylcytidine-5'-triphosphate; 3-Oxo-3-ureidopropanoate; (Z)-3-Ureidoacrylate peracid; (Z)-3-Peroxyaminoacrylate; Aminoacrylate; Ureidoacrylate; 3-Oxo-3-ureidoisobutyrate; (R)-5,6-Dihydrothymine; (R)-3-Ureidoisobutyrate; 3',5'-Cyclic UMP

## Modules complete in this genome
  Deoxyribonucleotide biosynthesis, ADP/GDP/CDP/UDP => dATP/dGTP/dCTP/dUTP (M00053)
  Pyrimidine deoxyribonucleotide biosynthesis, UDP => dTTP (M00938)

## Related pathways
  Pentose phosphate pathway; Arginine biosynthesis; Alanine, aspartate and glutamate metabolism; Valine, leucine and isoleucine degradation; beta-Alanine metabolism
